# Selenocompound metabolism - Parabacteroides faecis
KEGG pathway pfai00450
Organism: Parabacteroides faecis (Prokaryotes > Bacteria > Bacteroidota > Parabacteroides)
Genes are placed on KEGG's reference pathway by orthology. The organism may not use every step.
Class: Metabolism > Metabolism of other amino acids

Reactions:
  L-Selenocysteine => L-Alanine + Hydrogen selenide. L-Selenocysteine + Reduced acceptor <=> Hydrogen selenide + L-Alanine + Acceptor (R03599, EC 4.4.1.16). Catalysed by cysteine desulfurase / selenocysteine lyase: NXY11_17515.
  Selenate => Adenylyl selenate. ATP + Selenate <=> Diphosphate + Adenylyl selenate (R04929, EC 2.7.7.4). Catalysed by sulfate adenylyltransferase subunit 1: cysN (NXY11_09145); sulfate adenylyltransferase subunit 2: cysD (NXY11_09150).
  L-Selenocystathionine => Selenohomocysteine. L-Selenocystathionine + H2O <=> Selenohomocysteine + Ammonia + Pyruvate (R04941, EC 4.4.1.13). Catalysed by cysteine-S-conjugate beta-lyase: NXY11_15620, NXY11_08080.
  Selenohomocysteine => L-Selenomethionine. Selenohomocysteine + 5-Methyltetrahydropteroyltri-L-glutamate <=> L-Selenomethionine + Tetrahydropteroyltri-L-glutamate (R09365, EC 2.1.1.13). Catalysed by 5-methyltetrahydrofolate--homocysteine methyltransferase: metH (NXY11_14825).
  L-Selenomethionine => Selenomethionyl-tRNA(Met). ATP + L-Selenomethionine + tRNA(Met) <=> AMP + Diphosphate + Selenomethionyl-tRNA(Met) (R04773, EC 6.1.1.10). Catalysed by methionyl-tRNA synthetase: metG (NXY11_20095).
  Selenite => Hydrogen selenide. Hydrogen selenide + 3 NADP+ + 3 H2O <=> Selenite + 3 NADPH + 5 H+ (R03596, EC 1.8.1.9). Catalysed by thioredoxin reductase (NADPH): trxB (NXY11_14940).
  Methylselenic acid => Methaneselenol. 2 NADPH + 2 H+ + Methylselenic acid <=> 2 NADP+ + 2 H2O + Methaneselenol (R09372, EC 1.8.1.9). Catalysed by thioredoxin reductase (NADPH): trxB.
